Carotenoid biosynthesis - Chryseobacterium suipulveris
KEGG pathway csup00906
Organism: Chryseobacterium suipulveris (Prokaryotes > Bacteria > Bacteroidota > Chryseobacterium)
The steps and any description are KEGG's general ones. This genome's genes are matched to them by orthology.
Only part of this genome's gene assignments is listed here.
Class: Metabolism > Metabolism of terpenoids and polyketides

## Lycopene biosynthesis, geranylgeranyl-PP => lycopene (module M00097, complete in this genome)
1) Geranylgeranyl diphosphate => Prephytoene diphosphate. 2 Geranylgeranyl diphosphate <=> Diphosphate + Prephytoene diphosphate (R02065, EC 2.5.1.32). Catalysed by 15-cis-phytoene synthase: MTP09_02725.
2) Prephytoene diphosphate => 15-cis-Phytoene. Prephytoene diphosphate <=> Diphosphate + 15-cis-Phytoene (R04218, EC 2.5.1.32). Catalysed by 15-cis-phytoene synthase: MTP09_02725.
3) 15-cis-Phytoene => 15,9'-dicis-Phytofluene. Reaction R09653.
4) 15,9'-dicis-Phytofluene => 9,15,9'-tricis-zeta-Carotene. Reaction R09654.
5) 9,15,9'-tricis-zeta-Carotene => 9,9'-dicis-zeta-Carotene. Reaction R09655.
6) 9,9'-dicis-zeta-Carotene => 7,9,9'-tricis-Neurosporene. Reaction R09656.
7) 7,9,9'-tricis-Neurosporene => 7,9,7',9'-tetracis-Lycopene. Reaction R09658.
8) 7,9,7',9'-tetracis-Lycopene => Lycopene. Reaction R07512.
9) From the product of step 2: 15-cis-Phytoene => all-trans-Phytofluene. 15-cis-Phytoene + Acceptor <=> all-trans-Phytofluene + Reduced acceptor (R09692, EC 1.3.99.28, 1.3.99.29, 1.3.99.31). Catalysed by phytoene desaturase: crtI (MTP09_02720).
10) all-trans-Phytofluene => all-trans-zeta-Carotene. all-trans-Phytofluene + Acceptor <=> all-trans-zeta-Carotene + Reduced acceptor (R04787, EC 1.3.99.28, 1.3.99.29, 1.3.99.31). Catalysed by phytoene desaturase: crtI.
11) all-trans-zeta-Carotene => all-trans-Neurosporene. all-trans-zeta-Carotene + Reduced acceptor + Oxygen <=> all-trans-Neurosporene + 2 H2O + Acceptor (R04798, EC 1.3.99.26, 1.3.99.28, 1.3.99.31). Catalysed by phytoene desaturase: crtI.
12) all-trans-Neurosporene => Lycopene. all-trans-Neurosporene + Reduced acceptor + Oxygen <=> Lycopene + Acceptor + 2 H2O (R04800, EC 1.3.99.26, 1.3.99.31). Catalysed by phytoene desaturase: crtI.

## Zeaxanthin biosynthesis, lycopene => beta-carotene => zeaxanthin (module M01045, partly present)
1) Lycopene => gamma-Carotene. Reaction R05341.
2) gamma-Carotene => beta-Carotene. Reaction R03824.
3) beta-Carotene => beta-Cryptoxanthin. beta-Carotene + 2 Reduced ferredoxin + H+ + Oxygen <=> beta-Cryptoxanthin + 2 Oxidized ferredoxin + H2O (R07558, EC 1.14.15.24). Catalysed by beta-carotene 3-hydroxylase: MTP09_02740.
4) beta-Cryptoxanthin => Zeaxanthin. beta-Cryptoxanthin + 2 Reduced ferredoxin + H+ + Oxygen <=> Zeaxanthin + 2 Oxidized ferredoxin + H2O (R07559, EC 1.14.15.24). Catalysed by beta-carotene 3-hydroxylase: MTP09_02740.

## Further reactions
alpha-Carotene => Zeinoxanthin. alpha-Carotene + 2 Reduced ferredoxin + H+ + Oxygen <=> Zeinoxanthin + 2 Oxidized ferredoxin + H2O (R07530, EC 1.14.15.24). Catalysed by beta-carotene 3-hydroxylase: MTP09_02740.
Canthaxanthin => Phoenicoxanthin. Canthaxanthin + 2 Reduced ferredoxin + H+ + Oxygen <=> Phoenicoxanthin + 2 Oxidized ferredoxin + H2O (R07568, EC 1.14.15.24). Catalysed by beta-carotene 3-hydroxylase: MTP09_02740.
Phoenicoxanthin => Astaxanthin. Phoenicoxanthin + 2 Reduced ferredoxin + H+ + Oxygen <=> Astaxanthin + 2 Oxidized ferredoxin + H2O (R07572, EC 1.14.15.24). Catalysed by beta-carotene 3-hydroxylase: MTP09_02740.
Prephytoene diphosphate => 15-cis-Phytoene. Prephytoene diphosphate <=> all-trans-Phytoene + Diphosphate (R07270, EC 2.5.1.32). Catalysed by 15-cis-phytoene synthase: MTP09_02725.
alpha-Cryptoxanthin => Lutein. alpha-Cryptoxanthin + 2 Reduced ferredoxin + H+ + Oxygen <=> Lutein + 2 Oxidized ferredoxin + H2O (R07851, EC 1.14.15.24). Catalysed by beta-carotene 3-hydroxylase: MTP09_02740.
Echinenone => 3'-Hydroxyechinenone. Echinenone + 2 Reduced ferredoxin + H+ + Oxygen <=> 3'-Hydroxyechinenone + 2 Oxidized ferredoxin + H2O (R07561, EC 1.14.15.24). Catalysed by beta-carotene 3-hydroxylase: MTP09_02740.
3'-Hydroxyechinenone => Adonixanthin. 3'-Hydroxyechinenone + 2 Reduced ferredoxin + H+ + Oxygen <=> Adonixanthin + 2 Oxidized ferredoxin + H2O (R07569, EC 1.14.15.24). Catalysed by beta-carotene 3-hydroxylase: MTP09_02740.
Echinenone => 3-Hydroxyechinenone. Echinenone + 2 Reduced ferredoxin + H+ + Oxygen <=> 3-Hydroxyechinenone + 2 Oxidized ferredoxin + H2O (R07562, EC 1.14.15.24). Catalysed by beta-carotene 3-hydroxylase: MTP09_02740.
3-Hydroxyechinenone => Adonixanthin. 3-Hydroxyechinenone + 2 Reduced ferredoxin + H+ + Oxygen <=> Adonixanthin + 2 Oxidized ferredoxin + H2O (R07570, EC 1.14.15.24). Catalysed by beta-carotene 3-hydroxylase: MTP09_02740.

## Modules complete in this genome
Lycopene biosynthesis, geranylgeranyl-PP => lycopene (M00097)
